A KEGG organism pathway
Organism: Camelus dromedarius (Arabian camel) (Eukaryotes > Animals > Mammals > Artiodactyla)
The steps and any description are KEGG's general ones. This genome's genes are matched to them by orthology.

Interactions and regulation (reference wiring, genes placed by orthology):
* NECTIN1 group (NECTIN1, NECTIN2, NECTIN3, NECTIN4) binds NECTIN1 group.
* NECTIN1 group activates 105099564 [PARD3].
* NECTIN1 group acts indirectly on SRC.
* SRC activates FARP2 by phosphorylation.
* SRC acts indirectly on RAC2/RAC3.
* FARP2 activates CDC42.
* CDC42 activates WASL group (WASL, 105085346 [WASL], 116151035 [WASL], 116155497 [WASL]), WAS and IQGAP1.
* CDC42 acts indirectly on RAC2/RAC3.
* WASL group activates ACTB group (ACTB, 105104077 [ACTB_G1], 105105716 [ACTB_G1], 116150665 [ACTB_G1]).
* ACTB group binds ACTN1/ACTN4, VCL, TJP1 and CTNNA1/CTNNA3/CTNNA2.
* ACTN1/ACTN4 binds LMO7 and SSX2IP.
* LMO7 binds AFDN.
* AFDN binds NECTIN1 group.
* AFDN activates ACTB group.
* SSX2IP binds AFDN.
* CTNNA1/CTNNA3/CTNNA2 binds ACTN1/ACTN4, VCL and CTNNB1.
* VCL binds SORBS1.
* SORBS1 binds AFDN.
* WAS activates ACTB group.
* IQGAP1 activates ACTB group.
* RAC2/RAC3 activates IQGAP1 and the complex of WASF2/WASF1/WASF3 + BAIAP2.
* The complex of WASF2/WASF1/WASF3 + BAIAP2 activates ACTB group.
* CTNND1 activates CDC42/RAC2/RAC3.
* CDC42/RAC2/RAC3 inhibits IQGAP1.
* ACP1 activates CTNNB1 by dephosphorylation.
* PTPRM activates CTNNB1 and CTNND1 by dephosphorylation.
* CDH1 binds CDH1 and CTNNB1.
* CSNK2A2/CSNK2A1/CSNK2B activates CTNNB1 by phosphorylation.
* RHOA activates ACTB group.
* PTPRB activates CTNNB1 by dephosphorylation.
* PTPRF activates CTNNB1 by dephosphorylation.
* PTPN1 activates CTNNB1 by dephosphorylation.
* PTPN6 activates CTNND1 by dephosphorylation.
* PTPRJ activates CTNND1 by dephosphorylation.
* CTNND1 inhibits RHOA.
* TCF7 group (TCF7, TCF7L1, TCF7L2, LEF1) binds CTNNB1.
* IGF1R inhibits CTNNB1 by phosphorylation.
* CTNNB1 activates CTNNB1.
* CDH1 dissociates from CDH1 and CTNNB1.
* IQGAP1 inhibits CTNNB1.
* SRC inhibits CTNNB1 by phosphorylation.
* YES1 inhibits CTNND1 by phosphorylation.
* YES1 activates FYN and FER by phosphorylation.
* FER inhibits CTNNB1 and CTNND1 by phosphorylation.
* FYN inhibits CTNNB1 and CTNND1 by phosphorylation.
* CTNNA1/CTNNA3/CTNNA2 dissociates from CTNNB1 and ACTB group.
* CTNNA1/CTNNA3/CTNNA2 binds TJP1 and AFDN.
* ACTB group binds AFDN.
* CDH5 binds CDH5.
* CDH5 binds CTNNB1.
* CTNNB1 binds CCM2.
* CCM2 binds PDCD10 and SMURF2/SMURF1.
* SMURF2/SMURF1 inhibits RHOA by ubiquitination.
* RHOA activates ROCK1/ROCK2.
* ROCK1/ROCK2 activates MYL2 group (MYL2, MYL5, MYL7, MYL9, MYL10, MYL11, 105086067 [MYL12], 105086071 [MYL12]) by phosphorylation.
* MET inhibits CTNND1 and CTNNB1 by phosphorylation.
* EGFR/ERBB2 inhibits CTNND1 and CTNNB1 by phosphorylation.
* EGFR/ERBB2 acts indirectly on MAPK1/MAPK3.
* MAPK1/MAPK3 acts indirectly on SNAI2.
* FGFR1 acts indirectly on SNAI1.
* TGFBR2/TGFBR1 acts indirectly on SNAI1 and the complex of SMAD4 + SMAD3.
* HEG1 binds KRIT1.
* KRIT1 binds CCM2 and RAP1A/RAP1B.
* RAP1A/RAP1B binds the complex of RASIP1 + RADIL.
* ARHGAP29 binds RASIP1.
* ARHGAP29 inhibits RHOA.
* RASIP1 binds the complex of RASIP1 + RADIL.
* MAP3K7 activates NLK by phosphorylation.

Genes:
* SORBS1 (105084258): sorbin and SH3 domain-containing protein 1 isoform X1 [K06086]
* CTNNB1 (105084622): catenin beta-1 [K02105]
* MYL9 (105084979): myosin regulatory light polypeptide 9 [K12755]
* SRC (105084996): proto-oncogene tyrosine-protein kinase Src isoform X1 [K05704; EC 2.7.10.2]
* ARHGAP29 (105085257): rho GTPase-activating protein 29 [K20644]
* MET (105085321): hepatocyte growth factor receptor isoform X1 [K05099; EC 2.7.10.1]
* 105085346: neural Wiskott-Aldrich syndrome protein [K23612]
* PDCD10 (105085972): programmed cell death protein 10 [K18269]
* 105086067: myosin regulatory light chain 12B [K12757]
* 105086071: myosin regulatory light polypeptide 9 isoform X1 [K12757]
* ACTN1 (105086159): alpha-actinin-1 isoform X1 [K05699]
* YES1 (105086167): tyrosine-protein kinase Yes [K05705; EC 2.7.10.2]
* ROCK1 (105086272): rho-associated protein kinase 1 [K04514; EC 2.7.11.39]
* TGFBR1 (105086891): TGF-beta receptor type-1 isoform X1 [K04674; EC 2.7.11.30]
* TGFBR2 (105087202): TGF-beta receptor type-2 [K04388; EC 2.7.11.30]
* KRIT1 (105087383): krev interaction trapped protein 1 isoform X1 [K17705]
* CSNK2B (105087463): casein kinase II subunit beta [K03115]
* INSR (105087555): insulin receptor isoform X1 [K04527; EC 2.7.10.1]
* RHOA (105087723): transforming protein RhoA [K04513]
* SNAI1 (105087873): zinc finger protein SNAI1 [K05707]
* PTPN1 (105087880): tyrosine-protein phosphatase non-receptor type 1 [K05696; EC 3.1.3.48]
* NLK (105088250): serine/threonine-protein kinase NLK isoform X1 [K04468; EC 2.7.11.24]
* CDH1 (105088409): cadherin-1 isoform X2 [K05689]
* CDC42 (105088868): cell division control protein 42 homolog isoform X1 [K04393]
* NECTIN1 (105090202): nectin-1 [K06081]
* TCF7 (105090254): LOW QUALITY PROTEIN: transcription factor 7 [K02620]
* CTNNA1 (105090749): catenin alpha-1 [K05691]
* PTPRF (105090904): receptor-type tyrosine-protein phosphatase F isoform X1 [K05695; EC 3.1.3.48]
* ROCK2 (105091254): rho-associated protein kinase 2 isoform X1 [K17388; EC 2.7.11.39]
* TCF7L2 (105091689): transcription factor 7-like 2 isoform X1 [K04491]
* AFDN (105091826): afadin [K05702]
* EP300 (105091909): histone acetyltransferase p300 [K04498; EC 2.3.1.48]
* SMURF2 (105092318): E3 ubiquitin-protein ligase SMURF2 [K04678; EC 2.3.2.26]
* MYL7 (105092329): myosin regulatory light chain 2, atrial isoform [K12754]
* MYL10 (105092385): myosin regulatory light chain 10 [K12756]
* VCL (105092450): vinculin isoform X1 [K05700]
* NECTIN3 (105093239): nectin-3 [K06592]
* SMAD3 (105093274): mothers against decapentaplegic homolog 3 isoform X1 [K23605]
* IGF1R (105093441): insulin-like growth factor 1 receptor [K05087; EC 2.7.10.1]
* TJP1 (105093462): LOW QUALITY PROTEIN: tight junction protein ZO-1 [K05701]
* CDH5 (105093785): cadherin-5 isoform X1 [K06533]
* CSNK2A2 (105093799): casein kinase II subunit alpha' isoform X2 [K03097; EC 2.7.11.1]
* CTNNA3 (105093871): catenin alpha-3 isoform X1 [K05691]
* PTPRB (105094390): receptor-type tyrosine-protein phosphatase beta [K05694; EC 3.1.3.48]
* IQGAP1 (105094701): ras GTPase-activating-like protein IQGAP1 [K16848]
* SSX2IP (105095045): afadin- and alpha-actinin-binding protein isoform X1 [K06085]
* MAPK1 (105095214): mitogen-activated protein kinase 1 [K04371; EC 2.7.11.24]
* FER (105095395): tyrosine-protein kinase Fer isoform X2 [K08889; EC 2.7.10.2]
* NECTIN2 (105095468): nectin-2 isoform X1 [K06531]
* MAP3K7 (105095522): mitogen-activated protein kinase kinase kinase 7 isoform X1 [K04427; EC 2.7.11.25]
* CCM2 (105095717): cerebral cavernous malformations 2 protein isoform X1 [K26416]
* SNAI2 (105095919): zinc finger protein SNAI2 [K05706]
* FARP2 (105096204): FERM, ARHGEF and pleckstrin domain-containing protein 2 isoform X1 [K06082]
* WASF1 (105097105): wiskott-Aldrich syndrome protein family member 1 isoform X2 [K05753]
* PTPN6 (105098192): tyrosine-protein phosphatase non-receptor type 6 [K05697; EC 3.1.3.48]
* ERBB2 (105099069): receptor tyrosine-protein kinase erbB-2 [K05083; EC 2.7.10.1]
* FYN (105099211): tyrosine-protein kinase Fyn isoform X3 [K05703; EC 2.7.10.2]
* PTPRM (105099388): receptor-type tyrosine-protein phosphatase mu isoform X1 [K05693; EC 3.1.3.48]
* SMURF1 (105099400): E3 ubiquitin-protein ligase SMURF1 [K04678; EC 2.3.2.26]
* 105099564: partitioning defective protein 3 [K04237]
* CREBBP (105099829): CREB-binding protein [K04498; EC 2.3.1.48]
* NECTIN4 (105100119): nectin-4 isoform X1 [K06593]
* WASF2 (105100710): LOW QUALITY PROTEIN: wiskott-Aldrich syndrome protein family member 2 [K05748]
* MYL5 (105100801): myosin light chain 5 [K12753]
* CSNK2A1 (105100805): LOW QUALITY PROTEIN: casein kinase II subunit alpha [K03097; EC 2.7.11.1]
* RAP1B (105101089): ras-related protein Rap-1b [K07836]
* CTNND1 (105101219): catenin delta-1 isoform X2 [K05690]
* HEG1 (105101314): protein HEG [K24472]
* RAC2 (105101582): ras-related C3 botulinum toxin substrate 2 isoform X1 [K07860]
* LMO7 (105101768): LIM domain only protein 7 isoform X19 [K06084]
* ACTN4 (105101782): alpha-actinin-4 isoform X1 [K05699]
* RAP1A (105102039): ras-related protein Rap-1A [K04353]
* RAC3 (105102215): ras-related C3 botulinum toxin substrate 3 isoform X1 [K07861]
* CTNNA2 (105102327): LOW QUALITY PROTEIN: catenin alpha-2 [K05691]
* MYL2 (105102482): myosin regulatory light chain 2, ventricular/cardiac muscle isoform [K10351]
* MYL11 (105102741): myosin regulatory light chain 2, skeletal muscle isoform [K12758]
* MAPK3 (105102769): mitogen-activated protein kinase 3 [K04371; EC 2.7.11.24]
* RASIP1 (105102921): LOW QUALITY PROTEIN: ras-interacting protein 1 [K26417]
* WAS (105103310): wiskott-Aldrich syndrome protein isoform X1 [K05747]
* SMAD4 (105103392): mothers against decapentaplegic homolog 4 [K04501]
* 105104077: actin-like [K05692]
* TCF7L1 (105104146): transcription factor 7-like 1 [K04490]
* RADIL (105104242): LOW QUALITY PROTEIN: ras-associating and dilute domain-containing protein [K26418]
* ACTB (105104247): actin, cytoplasmic 1 [K05692]
* FGFR1 (105105270): fibroblast growth factor receptor 1 isoform X1 [K04362; EC 2.7.10.1]
* LEF1 (105105289): lymphoid enhancer-binding factor 1 isoform X1 [K04492]
* 105105716: actin, cytoplasmic 2 [K05692]
* EGFR (105105749): LOW QUALITY PROTEIN: epidermal growth factor receptor [K04361; EC 2.7.10.1]
* ACP1 (105105780): low molecular weight phosphotyrosine protein phosphatase isoform X1 [K14394; EC 3.1.3.2, 3.1.3.48]
* BAIAP2 (105106006): brain-specific angiogenesis inhibitor 1-associated protein 2 isoform X1 [K05627]
* WASF3 (105106341): LOW QUALITY PROTEIN: wiskott-Aldrich syndrome protein family member 3 [K06083]
* PTPRJ (105106892): receptor-type tyrosine-protein phosphatase eta [K05698; EC 3.1.3.48]
* 116150665: actin, cytoplasmic 1-like [K05692]
* 116151035: extensin-like [K23612]
* WASL (116154059): neural Wiskott-Aldrich syndrome protein isoform X1 [K23612]
* 116155497: uncharacterized protein LOC116155497 [K23612]

This pathway is Adherens junction - Camelus dromedarius (Arabian camel).
KEGG pathway cdk04520
Class: Cellular Processes > Cellular community - eukaryotes

Cell-cell adherens junctions (AJs), the most common type of intercellular adhesions, are important for maintaining tissue architecture and cell polarity and can limit cell movement and proliferation. At AJs, E-cadherin serves as an essential cell adhesion molecules (CAMs). The cytoplasmic tail binds beta-catenin, which in turn binds alpha-catenin. Alpha-catenin is associated with F-actin bundles directly and indirectly. The integrity of the cadherin-catenin complex is negatively regulated by phosphorylation of beta-catenin by receptor tyrosine kinases (RTKs) and cytoplasmic tyrosine kinases (Fer, Fyn, Yes, and Src), which leads to dissociation of the cadherin-catenin complex. Integrity of this complex is positively regulated by beta -catenin phosphorylation by casein kinase II, and dephosphorylation by protein tyrosine phosphatases. Changes in the phosphorylation state of beta-catenin affect cell-cell adhesion, cell migration and the level of signaling beta-catenin. Wnt signaling acts as a positive regulator of beta-catenin by inhibiting beta-catenin degradation, which stabilizes beta-catenin, and causes its accumulation. Cadherin may acts as a negative regulator of signaling beta-catenin as it binds beta-catenin at the cell surface and thereby sequesters it from the nucleus. Nectins also function as CAMs at AJs, but are more highly concentrated at AJs than E-cadherin. Nectins transduce signals through Cdc42 and Rac, which reorganize the actin cytoskeleton, regulate the formation of AJs, and strengthen cell-cell adhesion.

Related pathways:
* MAPK signaling pathway; Cytokine-cytokine receptor interaction; Wnt signaling pathway; TGF-beta signaling pathway; Tight junction; Regulation of actin cytoskeleton
